Organism: Physcomitrium patens
Source: MapMan bin assignment (MapMan 3, cosmoss V1.6)

Genes assigned to this bin (11):
Pp1s111_8V6.1 Pp1s270_57V6.1 Pp1s270_57V6.2 Pp1s312_10V6.1 Pp1s312_10V6.2 Pp1s341_24V6.1 Pp1s341_24V6.2 Pp1s7_405V6.1 Pp1s90_53V6.1 Pp1s90_53V6.2 Pp1s98_233V6.1

MapMan bin:  misc >  other Ferredoxins and Rieske domain
Identifier: 26.30
Parent bin: misc
